5-methoxycarbonylmethyl-2-thiouridine-tRNA biosynthesis in Hemisphaericaspora subhashii

Class: tRNA modification. Proteins placed by automatic annotation (unreviewed entries).

Other members. Genes: URM1 (J8A68_004154, A0A8J5QHW5), J8A68_004561 (A0A8J5QK75), UBA4 (J8A68_001303, A0A8J5QLE1), NCS6 (J8A68_001270, A0A8J5QPD5), NCS2 (J8A68_003034, A0A8J5QQ53), J8A68_000467 (A0A8J5QWJ1), J8A68_001220 (A0A8J5V4K2)
